One subsystem of EMBL GEMs Sediminibacillus albus CGMCC 1 6502, a genome-scale metabolic model of Sediminibacillus albus CGMCC 1 6502: 18 reactions and 25 genes.
The model file names no subsystems; reactions are grouped by the subsystem or pathway that their identifiers have in BiGG, VMH, KEGG or MetaCyc, so a group may be only a fragment of its pathway.

reaction | equation | compartment | EC | gene rule | PMID
Alcohol dehydrogenase (ethanol, NADP) | Ethanol + NADP+ <=> Acetaldehyde + H+ + NADPH | cytosol | 1.1.1.1, 1.1.1.184, 1.1.1.2 | WP_093211483.1 or WP_093214983.1 | -
Enolase | D-Glycerate 2-phosphate <=> H2O + Phosphoenolpyruvate | cytosol | 4.2.1.11 | WP_093213197.1 | -
Pyruvate kinase | ADP + H+ + Phosphoenolpyruvate => ATP + Pyruvate | cytosol | 2.7.1.40 | WP_093216147.1 | -
Pyruvate dehydrogenase | CoA + NAD+ + Pyruvate => Acetyl-CoA + CO2 + NADH | cytosol | 2.3.1.12 | (WP_093211029.1 and WP_093211031.1 and WP_093211033.1) or (WP_093211029.1 and WP_093211031.1 and WP_093211033.1 and WP_093211035.1) | -
Glycine-cleavage complex | NAD+ + Dihydrolipolprotein => H+ + NADH + Lipoylprotein | cytosol | 1.8.1.4 | WP_093211029.1 | -
Phosphoglycerate mutase | D-Glycerate 2-phosphate <=> 3-Phospho-D-glycerate | cytosol | 5.4.2.12 | WP_093210481.1 or WP_093211449.1 | -
Fructose-bisphosphate aldolase | D-Fructose 1,6-bisphosphate <=> Dihydroxyacetone phosphate + Glyceraldehyde 3-phosphate | cytosol | 4.1.2.13 | WP_093212338.1 or WP_093213742.1 | -
Triose-phosphate isomerase | Dihydroxyacetone phosphate <=> Glyceraldehyde 3-phosphate | cytosol | 5.3.1.1 | WP_093213193.1 | -
Glyceraldehyde-3-phosphate dehydrogenase | Glyceraldehyde 3-phosphate + NAD+ + Phosphate <=> 3-Phospho-D-glyceroyl phosphate + H+ + NADH | cytosol | 1.2.1.59 | WP_093213189.1 or WP_093216111.1 | -
Glyceraldehyde-3-phosphate dehydrogenase (NAD(P)+) (phosphorylating) | 3-Phospho-D-glyceroyl phosphate + H+ + NADPH => Glyceraldehyde 3-phosphate + NADP+ + Phosphate | cytosol | 1.2.1.59 | WP_093216111.1 | -
Fructose-bisphosphatase | D-Fructose 1,6-bisphosphate + H2O => D-Fructose 6-phosphate + Phosphate | cytosol | 3.1.3.11 | WP_093214301.1 | -
Phosphofructokinase | ATP + D-Fructose 6-phosphate => ADP + D-Fructose 1,6-bisphosphate + H+ | cytosol | 2.7.1.11 | WP_093212642.1 or WP_093216149.1 | -
Glucose-6-phosphate isomerase | D-Glucose 6-phosphate <=> D-Fructose 6-phosphate | cytosol | 5.3.1.9 | WP_093213398.1 | -
Glucose-6-phosphate phosphatase | D-Glucose 6-phosphate + H2O => D-Glucose + Phosphate | cytosol | 3.1.3.9 | WP_093215385.1 | -
Hexokinase (D-glucose:ATP) | ATP + D-Glucose => ADP + D-Glucose 6-phosphate + H+ | cytosol | 2.7.1.2 | WP_093212595.1 or WP_093212881.1 or WP_093214445.1 or WP_093217034.1 | -
Glycogen phosphorylase | Glycogen + Phosphate => D-Glucose 1-phosphate | cytosol | - | - | -
Glucose-1-phosphate adenylyltransferase | ATP + D-Glucose 1-phosphate + H+ => ADPglucose + Diphosphate | cytosol | 2.7.7.27 | - | -
Glycogen synthase (ADPGlc) | ADPglucose => ADP + Glycogen + H+ | cytosol | 2.4.1.21 | WP_093210385.1 | -

Genes: WP_093211483.1, WP_093214983.1, WP_093213197.1, WP_093212338.1, WP_093213742.1, WP_093214301.1, WP_093215385.1, WP_093213189.1, WP_093216111.1, WP_093211029.1, WP_093210385.1, WP_093212595.1, WP_093212881.1, WP_093214445.1, WP_093217034.1, WP_093211031.1, WP_093211033.1, WP_093211035.1, WP_093212642.1, WP_093216149.1, WP_093213398.1, WP_093210481.1, WP_093211449.1, WP_093216147.1, WP_093213193.1

Subsystem: Glycolysis / Gluconeogenesis